Escherichia coli BH214
======================

Carbohydrate-active enzymes of this genome, by CAZy family (locus or protein name [GenBank protein]).
Taxonomy ID: 562
Lineage: cellular organisms; Bacteria; Pseudomonadati; Pseudomonadota; Gammaproteobacteria; Enterobacterales; Enterobacteriaceae; Escherichia
Glycoside Hydrolases (GH) in 42 proteins; GlycosylTransferases (GT) in 41 proteins; Carbohydrate Esterases (CE) in 6 proteins; Carbohydrate-Binding Modules (CBM) in 10 proteins

GH1
  DF193_14620 [QBO95381.1]
  DF193_15580 [QBO93829.1]
  DF193_20080 [QBO94636.1]
GH2
  DF193_01920 (LacZ) [QBO91407.1]
  DF193_08840 [QBO92626.1]
  DF193_16540 [QBO94004.1]
GH3
  DF193_11500 [QBO93101.1]
  DF193_06225 [QBO92167.1]
GH4
  DF193_22195 [QBO95003.1]
  DF193_09475 [QBO92744.1]
GH8
  DF193_18975 [QBO94443.1]
GH13
  DF193_10520 [QBO92937.1]
  DF193_19210 [QBO94482.1]
  DF193_07295 [QBO92348.1]
  DF193_22850 (TreC) [QBO95121.1]
GH23
  DF193_06600 [QBO92229.1]
  DF193_13770 [QBO93517.1]
  DF193_15905 [QBO93890.1]
  DF193_23755 [QBO95273.1]
GH23+CBM50+CBM50
  DF193_01130 [QBO91280.1]
GH24
  DF193_08480 [QBO92563.1]
GH25
  DF193_11450 [QBO93091.1]
GH31
  DF193_19705 [QBO94571.1]
GH37
  DF193_18905 (TreF) [QBO94431.1]
  DF193_06620 (TreA) [QBO92233.1]
GH38
  DF193_03980 [QBO91774.1]
GH43+CBM91
  DF193_01475 [QBO91333.1]
GH63
  DF193_16560 [QBO94008.1]
GH65
  DF193_07330 [QBO92355.1]
GH73
  DF193_06095 (FlgJ) [QBO92141.1]
GH77
  DF193_18355 [QBO94328.1]
GH102
  DF193_15120 [QBO93749.1]
GH103
  DF193_14545 [QBO93641.1]
GH186
  DF193_05930 (MdoG) [QBO95317.1]
GHnc
  DF193_15340 [QBO93786.1]
  DF193_19205 [QBO94481.1]
  DF193_06175 [QBO92157.1]
GT2
  DF193_11230 [QBO93052.1]
  DF193_11250 [QBO93056.1]
  DF193_02020 [QBO91424.1]
  DF193_05780 (PgaC) [QBO92086.1]
  DF193_12200 [QBO93224.1]
  DF193_05935 [QBO92110.1]
  DF193_18985 (BcsA) [QBO94444.1]
  DF193_12710 [QBO93322.1]
  DF193_19470 [QBO94529.1]
GT4
  DF193_11110 [QBO93030.1]
  DF193_11205 (WcaI) [QBO93047.1]
  DF193_11175 (WcaL) [QBO93041.1]
  DF193_19565 [QBO94545.1]
GT5
  DF193_18415 [QBO94340.1]
GT8
  DF193_19525 [QBO94540.1]
  DF193_19530 [QBO94541.1]
GT9
  DF193_19495 [QBO94534.1]
  DF193_19510 [QBO94537.1]
  DF193_19570 [QBO94546.1]
  DF193_19500 [QBO94535.1]
GT19
  DF193_00980 [QBO91258.1]
GT20
  DF193_10355 [QBO92909.1]
GT26
  DF193_20455 [QBO94699.1]
GT28
  DF193_00460 (MurG) [QBO91164.1]
GT30
  DF193_19575 [QBO94547.1]
GT35
  DF193_18360 [QBO94329.1]
  DF193_18410 [QBO94339.1]
GT51
  DF193_17210 [QBO94124.1]
  DF193_13570 [QBO93479.1]
  DF193_18235 [QBO94309.1]
  DF193_00790 (MrcB) [QBO91225.1]
GT56
  DF193_20445 [QBO94697.1]
GT73
  DF193_19515 [QBO94538.1]
GT83
  DF193_12215 [QBO93227.1]
GT113
  DF193_11120 [QBO93032.1]
GT119
  DF193_03540 [QBO91702.1]
  DF193_00455 [QBO91163.1]
GT120
  DF193_20450 [QBO94698.1]
GT121
  DF193_19505 [QBO94536.1]
GT131
  DF193_11125 (WzY) [QBO93033.1]
GTnc
  DF193_11240 (WcaC) [QBO93054.1]
CE4+GH153
  DF193_05785 [QBO92087.1]
CE8
  DF193_04205 [QBO91807.1]
CE9
  DF193_03685 [QBO91723.1]
CE11
  DF193_00490 (LpxC) [QBO91170.1]
CEnc
  DF193_23270 [QBO95438.1]
  DF193_09470 [QBO92743.1]
CBM5+CBM5+CBM5+CBM5+CBM5+GH18
  DF193_17925 [QBO94250.1]
CBM34+GH13
  DF193_02240 [QBO91464.1]
CBM48+GH13
  DF193_18430 [QBO94343.1]
  DF193_18425 [QBO94342.1]
CBM50
  DF193_14750 [QBO93678.1]
  DF193_10155 [QBO92872.1]
  DF193_15390 [QBO93793.1]
  DF193_14365 [QBO93612.1]